Organism: Marinobacter adhaerens. Proteins placed by automatic annotation (unreviewed entries).

Sub-pathway: L-histidine from 5-phospho-alpha-D-ribose 1-diphosphate
Step 1 of 9: ATP phosphoribosyltransferase (EC 2.4.2.17). Genes: hisG (HLV39_07495, A0A851HQV5)
  1-(5-phospho-beta-D-ribosyl)-ATP + diphosphate = 5-phospho-alpha-D-ribose 1-diphosphate + ATP [RHEA:18473]
Step 2 of 9: phosphoribosyl-ATP diphosphatase (EC 3.6.1.31). Genes: hisE (HLV39_00555, A0A851HSV5)
  1-(5-phospho-beta-D-ribosyl)-ATP + H2O = 1-(5-phospho-beta-D-ribosyl)-5'-AMP + diphosphate + H(+) [RHEA:22828]
Step 3 of 9: phosphoribosyl-AMP cyclohydrolase (EC 3.5.4.19); phosphoribosyl-ATP diphosphatase (EC 3.6.1.31). Genes: hisI (HLV39_00550, A0A851HK61)
  1-(5-phospho-beta-D-ribosyl)-5'-AMP + H2O = 1-(5-phospho-beta-D-ribosyl)-5-[(5-phospho-beta-D-ribosylamino)methylideneamino]imidazole-4-carboxamide [RHEA:20049]
  1-(5-phospho-beta-D-ribosyl)-ATP + H2O = 1-(5-phospho-beta-D-ribosyl)-5'-AMP + diphosphate + H(+) [RHEA:22828]
Step 4 of 9: 1-(5-phosphoribosyl)-5-[(5-phosphoribosylamino)methylideneamino]imidazole-4-carboxamide isomerase (EC 5.3.1.16). Genes: hisA (HLV39_05585, A0A851HYD4)
  1-(5-phospho-beta-D-ribosyl)-5-[(5-phospho-beta-D-ribosylamino)methylideneamino]imidazole-4-carboxamide = 5-[(5-phospho-1-deoxy-D-ribulos-1-ylimino)methylamino]-1-(5-phospho-beta-D-ribosyl)imidazole-4-carboxamide [RHEA:15469]
Step 5 of 9: imidazole glycerol-phosphate synthase (EC 4.3.2.10). Genes: hisF (HLV39_05590, A0A851HUM3)
  5-[(5-phospho-1-deoxy-D-ribulos-1-ylimino)methylamino]-1-(5-phospho-beta-D-ribosyl)imidazole-4-carboxamide + L-glutamine = D-erythro-1-(imidazol-4-yl)glycerol 3-phosphate + 5-amino-1-(5-phospho-beta-D-ribosyl)imidazole-4-carboxamide + L-glutamate + H(+) [RHEA:24793]
Step 5 of 9: imidazole glycerol-phosphate synthase (EC 4.3.2.10); glutaminase (EC 3.5.1.2). Genes: hisH (HLV39_05580, A0A851HQG9)
  5-[(5-phospho-1-deoxy-D-ribulos-1-ylimino)methylamino]-1-(5-phospho-beta-D-ribosyl)imidazole-4-carboxamide + L-glutamine = D-erythro-1-(imidazol-4-yl)glycerol 3-phosphate + 5-amino-1-(5-phospho-beta-D-ribosyl)imidazole-4-carboxamide + L-glutamate + H(+) [RHEA:24793]
  L-glutamine + H2O = L-glutamate + NH4(+) [RHEA:15889]
Step 6 of 9: imidazoleglycerol-phosphate dehydratase (EC 4.2.1.19). Genes: hisB (HLV39_05575, A0A851HMB3)
  D-erythro-1-(imidazol-4-yl)glycerol 3-phosphate = 3-(imidazol-4-yl)-2-oxopropyl phosphate + H2O [RHEA:11040]
Step 7 of 9: histidinol-phosphate transaminase (EC 2.6.1.9). Genes: hisC (HLV39_07505, A0A851HNF5), hisC (HLV39_04760, A0A851HPH8)
  L-histidinol phosphate + 2-oxoglutarate = 3-(imidazol-4-yl)-2-oxopropyl phosphate + L-glutamate [RHEA:23744]
Step 9 of 9: histidinol dehydrogenase (EC 1.1.1.23). Genes: hisD (HLV39_07500, A0A851HZH9)
  L-histidinol + 2 NAD(+) + H2O = L-histidine + 2 NADH + 3 H(+) [RHEA:20641]

Not placed at a step:
Other members. Genes: hisZ (HLV39_07210, A0A851HRC4)

Pathway: L-histidine biosynthesis (amino-acid biosynthesis) in Marinobacter adhaerens.
